L-arabinan degradation in Trichodelitschia bisporula

Class: Glycan metabolism. Proteins placed by automatic annotation (unreviewed entries).

Other members. Genes: EJ06DRAFT_551759 (A0A6G1HKQ0), EJ06DRAFT_579070 (A0A6G1I8X8), EJ06DRAFT_1182 (A0A6G1I9L2)
